One subsystem of EMBL GEMs Rhodobacter vinaykumarii DSM 18714, a genome-scale metabolic model of Rhodobacter vinaykumarii DSM 18714: 22 reactions and 25 genes.
The model file names no subsystems; reactions are grouped by the subsystem or pathway that their identifiers have in BiGG, VMH, KEGG or MetaCyc, so a group may be only a fragment of its pathway.

reaction | equation | compartment | EC | gene rule | PMID
3-deoxy-D-arabino-heptulosonate 7-phosphate synthetase | D-Erythrose 4-phosphate + H2O + Phosphoenolpyruvate → 2-Dehydro-3-deoxy-D-arabino-heptonate 7-phosphate + Phosphate | cytosol | 2.5.1.54 | WP_076365130.1 | -
3-dehydroquinate synthase | 2-Dehydro-3-deoxy-D-arabino-heptonate 7-phosphate → 3-Dehydroquinate + Phosphate | cytosol | 4.2.3.4 | WP_076365386.1 | -
3-dehydroquinate dehydratase, irreversible | 3-Dehydroquinate → 3-Dehydroshikimate + H2O | cytosol | 4.2.1.10 | WP_076363458.1 | -
Shikimate dehydrogenase | 3-Dehydroshikimate + H+ + Nicotinamide adenine dinucleotide phosphate - reduced ⇌ Nicotinamide adenine dinucleotide phosphate + Shikimate | cytosol | 1.1.1.282 | WP_076366562.1 | -
Shikimate kinase | ATP + Shikimate → ADP + H+ + Shikimate 5-phosphate | cytosol | 2.7.1.71 | WP_083947683.1 | -
3-phosphoshikimate 1-carboxyvinyltransferase | Phosphoenolpyruvate + Shikimate 5-phosphate ⇌ 5-O-(1-Carboxyvinyl)-3-phosphoshikimate + Phosphate | cytosol | 2.5.1.19 | WP_076365410.1 | -
Chorismate synthase | 5-O-(1-Carboxyvinyl)-3-phosphoshikimate → Chorismate + Phosphate | cytosol | 4.2.3.5 | WP_076363805.1 | -
Anthranilate synthase | Chorismate + L-Glutamine → Anthranilate + L-Glutamate + H+ + Pyruvate | cytosol | 4.1.3.27 | WP_076366071.1 and WP_076366075.1 | -
Anthranilate phosphoribosyltransferase | Anthranilate + 5-Phospho-alpha-D-ribose 1-diphosphate → Diphosphate + N-(5-Phospho-D-ribosyl)anthranilate | cytosol | 2.4.2.18 | WP_076366077.1 | -
Phosphoribosylanthranilate isomerase (irreversible) | N-(5-Phospho-D-ribosyl)anthranilate → 1-(2-Carboxyphenylamino)-1-deoxy-D-ribulose 5-phosphate | cytosol | 5.3.1.24 | WP_076365398.1 | -
Indole-3-glycerol-phosphate synthase | 1-(2-Carboxyphenylamino)-1-deoxy-D-ribulose 5-phosphate + H+ → C'-(3-Indolyl)-glycerol 3-phosphate + CO2 + H2O | cytosol | 4.1.1.48 | WP_076366079.1 | -
Tryptophan synthase (indoleglycerol phosphate) | C'-(3-Indolyl)-glycerol 3-phosphate + L-Serine → Glyceraldehyde 3-phosphate + H2O + L-Tryptophan | cytosol | 4.2.1.20 | WP_076364407.1 and WP_076365394.1 | -
Tryptophanase (L-tryptophan) | H2O + L-Tryptophan ⇌ Indole + Ammonium + Pyruvate | cytosol | 4.1.99.1 | WP_076365205.1 | -
Tryptophan synthase (indole) | Indole + L-Serine → H2O + L-Tryptophan | cytosol | 4.2.1.20 | WP_076364415.1 or WP_076365394.1 | -
Tryptophan synthase (indoleglycerol phosphate) | C'-(3-Indolyl)-glycerol 3-phosphate → Glyceraldehyde 3-phosphate + Indole | cytosol | 4.2.1.20 | WP_076364407.1 | -
Phenylalanine transaminase | 2-Oxoglutarate + L-Phenylalanine ⇌ L-Glutamate + Phenylpyruvate | cytosol | 2.6.1.9 | WP_076363899.1 or WP_076365721.1 or WP_076366067.1 or WP_076366324.1 or WP_076366486.1 or WP_076367198.1 or WP_076367445.1 | -
Tyrosine transaminase | 2-Oxoglutarate + L-Tyrosine ⇌ 3-(4-Hydroxyphenyl)pyruvate + L-Glutamate | cytosol | 2.6.1.1, 2.6.1.5, 2.6.1.57 | WP_076363899.1 or WP_076365721.1 or WP_076366067.1 or WP_076366324.1 | -
Indolepyruvate ferredoxin oxidoreductase (phenylpyvurate) | Coenzyme A + Phenylpyruvate + Ferredoxin (oxidized form 4:2) ⇌ CO2 + H+ + Phenylacetyl-CoA + Ferredoxin (reduced form 4:2) | cytosol | - | - | -
Chorismate mutase | Chorismate → Prephenate | cytosol | 5.4.99.5 | - | -
Prephenate dehydrogenase | Nicotinamide adenine dinucleotide + Prephenate → 3-(4-Hydroxyphenyl)pyruvate + CO2 + Nicotinamide adenine dinucleotide - reduced | cytosol | 1.3.1.12 | WP_076365410.1 or WP_076366226.1 | -
Prephenate dehydratase | H+ + Prephenate → CO2 + H2O + Phenylpyruvate | cytosol | 4.2.1.91 | WP_076363415.1 | -
Indole 3 pyruvate decarboxylase | H+ + Indolepyruvate ⇌ CO2 + Indole 3 acetaldehyde | cytosol | 4.1.1.74 | - | -

Subsystem: Tyrosine, Tryptophan, and Phenylalanine Metabolism